Arginine biosynthesis in Natronosporangium hydrolyticum DSM 106523

Genome GCF_016925615.1 (Actinomycetota); 11 of 12 orthologous groups present.

- ArgA, N-acetylglutamate synthase (COG1246; EC 2.3.1.1): JQS43_RS00280 (WP_239677033.1, 167 aa), JQS43_RS02290 (WP_239677396.1, 160 aa), JQS43_RS08150 (WP_239678450.1, 139 aa), JQS43_RS09900 (WP_239678767.1, 175 aa), JQS43_RS22665 (WP_239676387.1, 179 aa), JQS43_RS25760 (WP_239676945.1, 132 aa)
- ArgJ, Glutamate N-acetyltransferase (ornithine transacetylase) (COG1364; EC 2.3.1.1;EC 2.3.1.35): JQS43_RS12685 (WP_239674606.1, 407 aa)
- ArgB, N-acetylglutamate kinase (COG0548; EC 2.7.2.8): JQS43_RS12690 (WP_239674607.1, 293 aa)
- ArgC, N-acetyl-gamma-glutamylphosphate reductase (COG0002; EC 1.2.1.38): JQS43_RS12680 (WP_239674605.1, 339 aa)
- ArgD, Acetylornithine aminotransferase (COG4992; EC 2.6.1.11;EC 2.6.1.17): JQS43_RS05245 (WP_239677927.1, 409 aa), JQS43_RS06315 (WP_239678130.1, 736 aa), JQS43_RS12695 (WP_239674608.1, 399 aa), JQS43_RS14605 (WP_239679447.1, 438 aa), JQS43_RS14650 (WP_239679448.1, 443 aa)
- ArgE, Acetylornithine deacetylase (COG0624; EC 3.5.1.16): JQS43_RS04690 (WP_239677826.1, 361 aa), JQS43_RS13630 (WP_239674764.1, 446 aa), JQS43_RS19285 (WP_239675785.1, 457 aa), JQS43_RS19875 (WP_239675889.1, 403 aa)
- CarA, Carbamoylphosphate synthase small subunit (COG0505; EC 6.3.5.5): JQS43_RS12310 (WP_239679211.1, 397 aa)
- CarB, Carbamoylphosphate synthase large subunit (COG0458; EC 6.3.5.5): JQS43_RS12315 (WP_239679212.1, 1119 aa)
- ArgF, Ornithine carbamoyltransferase (COG0078; EC 2.1.3.3): JQS43_RS12700 (WP_239674609.1, 312 aa)
- ArgG, Argininosuccinate synthase (COG0137; EC 6.3.4.5): JQS43_RS12710 (WP_239674611.1, 404 aa)
- ArgH, Argininosuccinate lyase (COG0165; EC 4.3.2.1): JQS43_RS12715 (WP_239674612.1, 474 aa)
Not found in this genome: ArgD (COG0160)
